RNA biosynthesis > RNA polymerase II-dependent transcription > transcription co-activation
Micromonas commoda, MapMan bin assignment (PLAZA 5.0)

Identifier: 15.3.4
Parent bin: RNA biosynthesis > RNA polymerase II-dependent transcription
Child terms with annotated genes: RNA biosynthesis > RNA polymerase II-dependent transcription > transcription co-activation > TAF module shared with SAGA/TFIId complexes (6); RNA biosynthesis > RNA polymerase II-dependent transcription > transcription co-activation > TFIId complex (7); RNA biosynthesis > RNA polymerase II-dependent transcription > transcription co-activation > SAGA complex (11); RNA biosynthesis > RNA polymerase II-dependent transcription > transcription co-activation > MEDIATOR complex (6)

RNA biosynthesis > RNA polymerase II-dependent transcription > transcription co-activation > TAF module shared with SAGA/TFIId complexes (6):
MCO11G306 MCO15G350 MCO11G293 MCO01G324 MCO01G145 MCO04G196

RNA biosynthesis > RNA polymerase II-dependent transcription > transcription co-activation > TFIId complex (7):
- MCO03G045
- MCO16G579
- MCO05G258
- MCO16G423
- MCO15G549
- MCO03G297
- MCO01G288

RNA biosynthesis > RNA polymerase II-dependent transcription > transcription co-activation > SAGA complex (11):
MCO07G127, MCO05G258, MCO05G621, MCO11G122, MCO03G045, MCO04G081, MCO13G114, MCO16G028, MCO07G152, MCO16G685, MCO12G263

RNA biosynthesis > RNA polymerase II-dependent transcription > transcription co-activation > MEDIATOR complex (6):
MCO03G202, MCO15G303, MCO07G106, MCO09G463, MCO04G185, MCO10G402
